APAP ADME

Organism: Mus musculus
Source: Reactome R-MMU-9753281; GO: xenobiotic metabolic process (GO:0006805)

Inferred computationally, by protein orthology, from the curated human pathway; names of forms and residue numbers follow that pathway's proteins.

References, PMID: 34278737, 7039926, 23719833, 23462933

Part of: Drug ADME

Steps, following the curated links (steps without a link are placed after those that make their inputs):

1. CYP2E1 oxidizes APAP to NAPQI
Inputs: H+ + NADPH + APAP + O2
Outputs: NAPQI + H2O + NADP+
Compartment: cytosol
Catalysed by: CYP2E1 [endoplasmic reticulum membrane], monooxygenase activity
Activators (+): isoniazid
Where:
  APAP = paracetamol [Guide to Pharmacology:5239]
  NAPQI = N-Acetyl-p-benzoquinonimine
  isoniazid = isoniazid [PubChem Compound:3767]
References, PMID: 9772215, 10741631, 6713598, 2049229, 3584929, 8387297, 8354023, 16530510, 27350943
Next: step 2

2. GSTs transfer GSH to NAPQI to form APAP-SG
Inputs: NAPQI + GSH
Outputs: H2O + APAP-SG
Compartment: cytosol
Catalysed by: GSTM1,P1,T1 dimers, glutathione transferase activity (EC 2.5.1.18)
Where:
  GSH = glutathionate(1-)
  APAP-SG = acetaminophen glutathione conjugate
  GSTM1,P1,T1 dimers = any of GSTM1 dimer, GSTP1 dimer, GSTT1 dimer
  GSTM1 dimer = complex of 2 GSTM1 (Gstm6)
  GSTP1 dimer = complex of 2 GSTP1
  GSTT1 dimer = complex of 2 GSTT1
References, PMID: 3395122
Follows, from another pathway: GSS:Mg2+ dimer synthesizes GSH (in Glutathione synthesis and recycling)
Next: step 3

3. GGT dimers hydrolyse APAP-SG
Inputs: H2O + APAP-SG
Outputs: L-Glu + APAP-CysGly
Compartment: cytosol
Catalysed by: GGT dimers [plasma membrane], glutathione gamma-glutamate hydrolase (EC 3.4.19.13)
Where:
  L-Glu = L-glutamate(1-)
  APAP-CysGly = Paracetamol-Cys-Gly conjugate
  GGT dimers = any of GGT1 dimer, GGT5 dimer, GGT6 dimer, GGT7 dimer, GGT3P dimer
  GGT1 dimer = complex of GGT1(381-569) (Ggt1), GGT1(1-380) (Ggt1)
  GGT5 dimer = complex of GGT5(1-387) (Ggt5), GGT5(388-586) (Ggt5)
  GGT6 dimer = complex of Ggt6, GGT6(?-493)
  GGT7 dimer = complex of GGT7(1-472), GGT7(473-662)
  GGT3P dimer = complex of GGT3P(381-568) (Ggt1), GGT1(1-380) (Ggt1)
References, PMID: 9080, 8813074, 23682772, 17924658, 18357469, 2573352, 19463, 21712391
Next: step 4

4. CNDP2:2Mn2+ dimer hydrolyses APAP-CysGly
Inputs: H2O + APAP-CysGly
Outputs: L-glycine + APAP-Cys
Compartment: cytosol
Catalysed by: CNDP2:2Mn2+ dimer, carboxypeptidase activity (EC 3.4.17.11)
Where:
  L-glycine = glycine zwitterion
  APAP-Cys = S-(5-acetamido-2-hydroxyphenyl)cysteine zwitterion
  CNDP2:2Mn2+ dimer = complex of 4 Mn2+, 2 CNDP2
References, PMID: 12473676
Next: step 6, step 5

5. NAT1,2 acetylate APAP-Cys to APAP-Mer
Inputs: Ac-CoA + APAP-Cys
Outputs: APAP-Mer + CoA-SH
Compartment: cytosol
Catalysed by: NAT1,2, arylamine N-acetyltransferase activity (EC 2.3.1.5)
Where:
  Ac-CoA = acetyl-CoA(4-)
  APAP-Mer = S-(5-acetamido-2-hydroxyphenyl)-N-acetyl-L-cysteinate
  CoA-SH = coenzyme A(4-)
  NAT1,2 = any of NAT2, Homologues of NAT2
  Homologues of NAT2 = any of NAT2 (Nat1), NAT2, NAT2 (Nat3)
References, PMID: 9024171, 19842618
Next: step 6

6. ABCC1,4,5 transport APAP-Cys,APAP-Mer from cytosol to extracellular region
Inputs: APAP-Cys,APAP-Mer [cytosol] + H2O [cytosol] + ATP [cytosol]
Outputs: ADP [cytosol] + APAP-Cys,APAP-Mer [extracellular region] + Pi [cytosol]
Catalysed by: ABCC1,4,5 [plasma membrane], ATPase-coupled transmembrane transporter activity (EC 7.2.2)
Where:
  APAP-Cys,APAP-Mer = any of APAP-Cys, APAP-Mer
  ABCC1,4,5 = any of ABCC1, ABCC4, ABCC5
References, PMID: 17627974

7. UGTs glucuronate APAP to APAP-GlcA
Inputs: APAP [cytosol] + UDP-GlcA [cytosol]
Outputs: UDP [cytosol] + APAP-GlcA [endoplasmic reticulum lumen]
Catalysed by: UGTs (APAP substrate) [endoplasmic reticulum membrane], glucuronosyltransferase activity (EC 2.4.1.17)
Where:
  UDP-GlcA = UDP-alpha-D-glucuronate(3-)
  APAP-GlcA = acetaminophen O-beta-D-glucosiduronate
  UGTs (APAP substrate) = any of UGT1A1, UGT1A6 (Ugt1a6a), Homologues of UGT1A9, Ugt2b36
  Homologues of UGT1A9 = any of Ugt1a8, UGT1A9, Ugt1a7 (Ugt1a7c)
References, PMID: 21666065, 16696573, 23462933, 11714888
Next: step 10, step 9

8. SULT dimers sulfate APAP to APAP-SO3
Inputs: PAPS + APAP
Outputs: APAP-SO3 + PAP
Compartment: cytosol
Catalysed by: SULT dimers (APAP), sulfotransferase activity (EC 2.8.2)
Where:
  PAPS = 3'-phosphonato-5'-adenylyl sulfate(4-)
  APAP-SO3 = paracetamol sulfate
  PAP = adenosine 3',5'-bismonophosphate(4-)
  SULT dimers (APAP) = any of SULT1A1 dimer, SULT1E1 dimer, SULT2A1 dimer
  SULT1A1 dimer = complex of 2 Sult1a1
  SULT1E1 dimer = complex of 2 Sult1e1
  SULT2A1 dimer = complex of 2 SULT2A1 (Sult2a2)
References, PMID: 26049587, 26067475, 6950087, 18232020
Next: step 10, step 9

9. ABCC3,ABCC4 transport APAP-GlcA, APAP-SO3
Inputs: H2O [cytosol] + ATP [cytosol] + APAP-GlcA, APAP-SO3 [cytosol]
Outputs: APAP-GlcA, APAP-SO3 [extracellular region] + ADP [cytosol] + Pi [cytosol]
Catalysed by: ABCC3, ABCC4 [plasma membrane], ATPase-coupled transmembrane transporter activity (EC 7.2.2)
Where:
  APAP-GlcA, APAP-SO3 = any of APAP-GlcA, APAP-SO3
  ABCC3, ABCC4 = any of ABCC4, ABCC3
References, PMID: 32472168, 23462933, 20190787

10. ABCC2,ABCG2 transport APAP-GlcA, APAP-SO3
Inputs: H2O [cytosol] + ATP [cytosol] + APAP-GlcA, APAP-SO3 [cytosol]
Outputs: APAP-GlcA, APAP-SO3 [extracellular region] + ADP [cytosol] + Pi [cytosol]
Catalysed by: ABCC2, ABCG2 tetramer [plasma membrane], ATPase-coupled transmembrane transporter activity (EC 7.2.2)
Where:
  ABCC2, ABCG2 tetramer = any of ABCC2, ABCG2 tetramer
  ABCG2 tetramer = complex of 4 HC-ABCG2 (Abcg2)
  HC-ABCG2 (Abcg2): with L-cystine (cross-link) at 603
References, PMID: 22406294, 23462933, 20190787

11. ACY1:Zn2+ dimer deacetylates NAC to L-Cys
Inputs: NAC + H2O
Outputs: L-Cys + acetate
Compartment: cytosol
Catalysed by: ACY1:Zn2+ dimer, aminoacylase activity (EC 3.5.1.14)
Where:
  NAC = N-acetyl-L-cysteinate
  L-Cys = L-cysteine zwitterion
  ACY1:Zn2+ dimer = complex of 2 ACY1, 4 Zn2+
References, PMID: 7469630, 34171332, 22349737, 70646
Leads on, in another pathway, to: GCL ligates L-Glu to L-Cys (in Glutathione synthesis and recycling)

Members (28): Abcc1, Abcc2, Abcc3, Abcc4, Abcc5, Abcg2, Acy1, Cndp2, Cyp2e1, Ggt1, Ggt5, Ggt6, Ggt7, Gstm6, Gstp1, Gstt1, Nat1, Nat2, Nat3, Sult1a1, Sult1e1, Sult2a2, Ugt1a1, Ugt1a6a, Ugt1a7c, Ugt1a8, Ugt1a9, Ugt2b36